A KEGG organism pathway
Organism: Methylovorus glucosotrophus (Prokaryotes > Bacteria > Betaproteobacteria > Methylovorus)
Derived from the reference map by orthology, which does not show that the pathway is active here.

[Reactions]
- L-Methionine => S-Adenosyl-L-methionine. Orthophosphate + Diphosphate + S-Adenosyl-L-methionine <=> ATP + L-Methionine + H2O (R00177, EC 2.5.1.6). Catalysed by S-adenosylmethionine synthetase: Msip34_0176.
- 3-Dehydroshikimate => 3,5-Dehydroshikimate. 3-Dehydroshikimate + NADP+ <=> 3,5-Dehydroshikimate + NADPH + H+ (R12885, EC 1.1.1.25). Catalysed by shikimate dehydrogenase: Msip34_2490.

This pathway is Biosynthesis of various plant secondary metabolites - Methylovorus glucosotrophus.
KEGG pathway mei00999
Class: Metabolism > Biosynthesis of other secondary metabolites
